(R)-mevalonate biosynthesis in Ctenopharyngodon idella

Class: Metabolic intermediate biosynthesis. Proteins placed by automatic annotation (unreviewed entries).

Sub-pathway: (R)-mevalonate from acetyl-CoA
Step 3 of 3: hydroxymethylglutaryl-CoA reductase (NADPH) (EC 1.1.1.34). Genes: HMGCR (A0A140G060)
  (R)-mevalonate + 2 NADP(+) + CoA = (3S)-3-hydroxy-3-methylglutaryl-CoA + 2 NADPH + 2 H(+) [RHEA:15989]
